Clusters of the STRING functional association network
Organism: Macaca mulatta

Mixed, incl. Hormone ligand-binding receptors, and Glycoprotein hormone beta chain homologues.: RTL9, LHB, DENND1A, MARCHF6, LHCGR, CGB8, FSHR, TSHR, LOC100429320, LOC114674119, PZP, TOX3, XYLB, FSHB, PLGRKT, GPHB5, TSHB, FBN3, KCNA4, CGA, GPHA2
Hormone ligand-binding receptors, and Fibrillin 1, unique N-terminal domain: LHB, DENND1A, LHCGR, FSHR, TSHR, TOX3, FSHB, PLGRKT, GPHB5, TSHB, FBN3, KCNA4, CGA, GPHA2
Pituitary gonadotropin complex, and Primary ovarian follicle growth: FSHR, TSHR, FSHB, TSHB, CGA
Mixed, incl. Fibrillin 1, unique N-terminal domain, and DENN domain-containing protein 1A/1B/1C: DENND1A, TOX3, PLGRKT, FBN3, KCNA4
Mixed, incl. Glycoprotein hormones, and Xylulose metabolic process: RTL9, MARCHF6, LOC100429320, LOC114674119, PZP, XYLB
Mixed, incl. Peptidase S8, subtilisin, His-active site, and Chromogranin A/B/C: BEX2, USP24, ZDHHC13, RBM33, RSBN1L, PCSK6, PCSK2, TLL2, INSM2, ADAMTS6, C11H12orf49, SCG2, FSD2, MBTPS1, PCSK5, FGGY, BCL2L14, PCSK1, C2orf42, DGKK, ENSMMUP00000061680, CHGA, MRGPRG, NR1D1, SCG5, CHADL, ANKRD37, MRGPRF, PAM, CHGB, NHLH2, ZNF274, ENSMMUP00000076417, PCSK7, SCG3, ERRFI1, CPE
Mixed, incl. Peptidase S8, subtilisin, His-active site, and Chromogranin A/B/C: BEX2, USP24, RBM33, RSBN1L, PCSK2, TLL2, INSM2, ADAMTS6, C11H12orf49, SCG2, FSD2, MBTPS1, PCSK5, FGGY, PCSK1, C2orf42, DGKK, ENSMMUP00000061680, CHGA, SCG5, ANKRD37, PAM, CHGB, NHLH2, ZNF274, ENSMMUP00000076417, PCSK7, SCG3, ERRFI1, CPE
Mixed, incl. Peptidase S8, pro-domain, and Chromogranin A/B/C: USP24, RBM33, RSBN1L, PCSK2, TLL2, INSM2, ADAMTS6, SCG2, FSD2, PCSK5, FGGY, PCSK1, C2orf42, DGKK, ENSMMUP00000061680, CHGA, SCG5, PAM, CHGB, NHLH2, ZNF274, PCSK7, SCG3, CPE
Mixed, incl. Chromogranin A/B/C, and Peptidase S8, pro-domain: USP24, RBM33, PCSK2, TLL2, INSM2, SCG2, FSD2, PCSK5, FGGY, ENSMMUP00000061680, CHGA, SCG5, PAM, CHGB, PCSK7, SCG3, CPE
Mixed, incl. Chromogranin A/B/C, and Neuroendocrine 7B2 precursor: PCSK2, INSM2, SCG2, ENSMMUP00000061680, CHGA, SCG5, PAM, CHGB, PCSK7, SCG3, CPE
Chromogranin A/B/C, and Insulinoma-associated protein 1/2: INSM2, SCG2, CHGA, CHGB, SCG3
Mixed, incl. SPRY-associated domain, and Negative regulation of skeletal muscle tissue growth: USP24, RBM33, TLL2, FSD2, PCSK5, FGGY
Mixed, incl. RSBN1/Dpy-21, and Response to chlorate: RSBN1L, PCSK1, DGKK, NHLH2, ZNF274
Mixed, incl. Mig-6 domain, and Positive regulation of SREBP signaling pathway: BEX2, C11H12orf49, MBTPS1, ANKRD37, ERRFI1
Mixed, incl. Mas-related G protein-coupled receptor family, and Neurotrophin production: ZDHHC13, PCSK6, BCL2L14, MRGPRG, NR1D1, CHADL, MRGPRF
Mostly uncharacterized, incl. Transmembrane protein 161A/B, and Four and a half LIM domains protein 2/3/5: TMEM117, C3H7orf57, LST1, TNS4, AGAP3-2, VGF, FKBP9, KLF14, OTUD7A, LOC694442, PDZD2, WWC2, FHL2, FOXP4, PLEKHH1, ONECUT2, CPNE7, FHL5, SYT8, ARHGEF26, NR2C2, RFX3, THUMPD3, SETD5, GREB1L, SERF2, UNC13B, AGAP3, TAFA2, SLC25A21, NR2C1, ENSMMUP00000052587, JAZF1, ENSMMUP00000053387, LRRC1, CTDSPL, KBTBD12, ZNF507, ENSMMUP00000062222, LRRC46, CRABP1, TRPS1, PRR15, PSD3, C3H21orf91, CFAP57, NEURL1, ADGRB2, LHFPL4, TANC1, CELF6, AIF1, LMO7, LCORL, CPED1, TMEM161B, ARID5A
Mostly uncharacterized, incl. Transmembrane protein 161A/B, and Four and a half LIM domains protein 2/3/5: TMEM117, LST1, TNS4, AGAP3-2, VGF, FKBP9, KLF14, OTUD7A, LOC694442, PDZD2, WWC2, FHL2, ONECUT2, CPNE7, FHL5, ARHGEF26, NR2C2, RFX3, THUMPD3, SETD5, GREB1L, UNC13B, AGAP3, TAFA2, SLC25A21, NR2C1, JAZF1, ENSMMUP00000053387, CTDSPL, KBTBD12, ZNF507, ENSMMUP00000062222, LRRC46, CRABP1, TRPS1, PSD3, C3H21orf91, CFAP57, NEURL1, ADGRB2, LHFPL4, TANC1, CELF6, AIF1, LMO7, LCORL, CPED1, TMEM161B, ARID5A
Mostly uncharacterized, incl. Four and a half LIM domains protein 2/3/5, and Polyubiquitin modification-dependent protein binding: TNS4, AGAP3-2, VGF, FKBP9, KLF14, OTUD7A, FHL2, ONECUT2, FHL5, NR2C2, THUMPD3, SETD5, AGAP3, SLC25A21, NR2C1, JAZF1, ZNF507, ENSMMUP00000062222, CRABP1, C3H21orf91, NEURL1, ADGRB2, LHFPL4, TANC1, CELF6, LCORL, CPED1, ARID5A
Mostly uncharacterized, incl. Four and a half LIM domains protein 2/3/5, and Set3 complex: FKBP9, OTUD7A, FHL2, FHL5, NR2C2, THUMPD3, SETD5, SLC25A21, NR2C1, JAZF1, C3H21orf91, NEURL1, ADGRB2, LHFPL4, CELF6, CPED1
Mostly uncharacterized, incl. Set3 complex, and Domain in neuralized proteins: OTUD7A, FHL2, THUMPD3, SETD5, SLC25A21, C3H21orf91, NEURL1, ADGRB2, LHFPL4, CELF6, CPED1
Mixed, incl. Domain in neuralized proteins, and GPCR, family 2, brain-specific angiogenesis inhibitor: OTUD7A, SLC25A21, C3H21orf91, NEURL1, ADGRB2
Mixed, incl. Four and a half LIM domains protein 2/3/5, and Positive regulation of retinoic acid receptor signaling pathway: FKBP9, FHL5, NR2C2, NR2C1, JAZF1
Mostly uncharacterized, incl. Protein of unknown function DUF4553, and Regulation of mesenchymal stem cell migration: TNS4, AGAP3-2, VGF, KLF14, ONECUT2, AGAP3, ZNF507, CRABP1, TANC1, LCORL, ARID5A
Mixed, incl. Regulation of mesenchymal stem cell migration, and Dendritic spine maintenance: AGAP3-2, ONECUT2, AGAP3, ZNF507, TANC1
Mostly uncharacterized, incl. Transmembrane protein 161A/B, and Ruffle assembly: TMEM117, LST1, LOC694442, PDZD2, WWC2, CPNE7, ARHGEF26, RFX3, GREB1L, UNC13B, TAFA2, ENSMMUP00000053387, CTDSPL, KBTBD12, LRRC46, TRPS1, PSD3, CFAP57, AIF1, LMO7, TMEM161B
Mixed, incl. Ruffle assembly, and Cell shape: LST1, LOC694442, PDZD2, WWC2, ARHGEF26, GREB1L, UNC13B, CTDSPL, LRRC46, TRPS1, CFAP57, AIF1, LMO7
Mixed, incl. GREB1 N-terminal region, and Ephexin-like: ARHGEF26, GREB1L, LRRC46, TRPS1, CFAP57
Mixed, incl. Type B pancreatic cell maturation, and Transmembrane protein 161A/B: TMEM117, CPNE7, RFX3, TAFA2, KBTBD12, TMEM161B
Mixed, incl. Proline-rich protein 15, and Neurotransmitter receptor transport postsynaptic membrane to endosome: FOXP4, SYT8, SERF2, LRRC1, PRR15
Mostly uncharacterized, incl. Negative regulation of G0 to G1 transition, and Protein FRG1: ANHX, FRG1, MAK, ADAT1, CTCF, PRUNE1, CSTB, TRIM61, UNCX, METTL4, GSC2, LEUTX, ATCAY, FRG1-2, LOC106992382, TPRX1, ZMAT1, SMCHD1, LOC100428894, ZNF558, SP6, PLAC9, DUXB, DRGX, LOC710545, FAM166A, DPRX, BNIP2, VENTX, TTPA, LOC106996105, PLAC9-2
Mixed, incl. Negative regulation of G0 to G1 transition, and Protein FRG1: ANHX, FRG1, MAK, ADAT1, CTCF, UNCX, METTL4, GSC2, LEUTX, FRG1-2, LOC106992382, TPRX1, ZMAT1, SMCHD1, LOC100428894, SP6, PLAC9, DUXB, DRGX, LOC710545, FAM166A, DPRX, VENTX, LOC106996105, PLAC9-2
Mixed, incl. Dorsal spinal cord development, and tRNA-specific and double-stranded RNA adenosine deaminase (RNA-specific editase): ADAT1, UNCX, LEUTX, TPRX1, ZMAT1, PLAC9, DUXB, DRGX, DPRX, VENTX, PLAC9-2
Mixed, incl. Common myeloid progenitor cell proliferation, and Sperm Motility And Taxes: UNCX, LEUTX, TPRX1, DUXB, DPRX
Mixed, incl. Negative regulation of G0 to G1 transition, and Protein FRG1: FRG1, MAK, CTCF, METTL4, FRG1-2, SMCHD1, LOC100428894, SP6, LOC710545, LOC106996105
Protein FRG1, and Negative regulation of G0 to G1 transition: FRG1, FRG1-2, SP6, LOC710545, LOC106996105
Mixed, incl. DNA methylation on adenine, and Negative regulation of non-motile cilium assembly: MAK, CTCF, METTL4, SMCHD1, LOC100428894
Mixed, incl. Bcl2-/adenovirus E1B 19kDa-interacting protein 2, and Vitamin E: PRUNE1, CSTB, TRIM61, ATCAY, ZNF558, BNIP2, TTPA
Mixed, incl. NACHT nucleoside triphosphatase, and RFX-like DNA-binding protein: MAB21L3, ZMAT3, NWD2, LARP6, RNASE4, CCDC78, DEUP1, RFXAP, CCNO, RFXANK, NLRX1, SCML4, CLVS2, NWD1, FOXD2, RFX1, SPDYC, GRHL2, FOXD3, NFYB, ZNF699, RFX7, MCIDAS, PYDC2, SS18L1, NFYA, ZNF114, RFX2, RFX4, ANG, RNASE1, PXYLP1, CARMIL1, NFYC, DTX1, GMNC, ENSMMUP00000071074, FOXJ1, RFX5, CIITA, FOXJ2, NLRP10, NLRC3, LOC114672186, LOC720791, NLRC5
Mixed, incl. RFX-like DNA-binding protein, and Multi-ciliated epithelial cell differentiation: MAB21L3, LARP6, CCDC78, DEUP1, RFXAP, CCNO, RFXANK, FOXD2, RFX1, SPDYC, GRHL2, FOXD3, NFYB, RFX7, MCIDAS, SS18L1, NFYA, ZNF114, RFX2, RFX4, NFYC, DTX1, GMNC, FOXJ1, RFX5, CIITA, FOXJ2
Mixed, incl. RFX-like DNA-binding protein, and ATF6 (ATF6-alpha) activates chaperones: RFXAP, RFXANK, FOXD2, RFX1, SPDYC, GRHL2, FOXD3, NFYB, RFX7, SS18L1, NFYA, ZNF114, RFX4, NFYC, DTX1, RFX5, CIITA, FOXJ2
